Pathway: Flagellar assembly - Reinekea forsetii
KEGG pathway rfo02040
Organism: Reinekea forsetii (Prokaryotes > Bacteria > other Gammaproteobacteria > Reinekea)
Projected from a reference pathway through KEGG orthologs, so not all of it need apply to this organism.
Class: Cellular Processes > Cell motility

## Genes
- fliE (REIFOR_01516): flagellar hook-basal body complex protein FliE [K02408]
- fliF (REIFOR_01517): flagellar M-ring protein FliF [K02409]
- fliG (REIFOR_01518): flagellar motor switch protein FliG [K02410]
- fliH (REIFOR_01519): flagellar assembly protein FliH [K02411]
- fliI (REIFOR_01520): flagellum-specific ATP synthase FliI [K02412; EC 7.4.2.8]
- fliJ (REIFOR_01521): flagellar protein FliJ [K02413]
- fliK (REIFOR_01525): flagellar hook-length control protein FliK [K02414]
- fliL (REIFOR_01526): flagellar biosynthesis protein FliL [K02415]
- fliL (REIFOR_00036): flagellar biosynthesis protein FliL [K02415]
- fliM (REIFOR_01527): flagellar motor switch protein FliM [K02416]
- fliN (REIFOR_01528): flagellar motor switch protein FliN [K02417]
- fliO (REIFOR_01529): flagellar biosynthesis protein FliO [K02418]
- fliP (REIFOR_01530): flagellar biosynthesis protein FliP [K02419]
- fliQ (REIFOR_01531): flagellar biosynthesis protein FliQ [K02420]
- fliR (REIFOR_01532): flagellar biosynthesis protein FliR [K02421]
- flhA (REIFOR_02168): flagellar biosynthesis protein FlhA [K02400]
- flhB (REIFOR_01533): flagellar biosynthesis protein FlhB [K02401]
- flgA (REIFOR_02139): flagellar basal-body P-ring formation protein FlgA [K02386]
- flgB (REIFOR_02136): flagellar basal-body rod protein FlgB [K02387]
- flgC (REIFOR_02135): flagellar basal-body rod protein FlgC [K02388]
- flgD (REIFOR_02134): flagellar basal-body rod modification protein FlgD [K02389]
- flgE (REIFOR_02133): flagellar hook protein FlgE [K02390]
- flgF (REIFOR_02132): flagellar basal-body rod protein FlgF [K02391]
- flgG (REIFOR_02131): flagellar basal-body rod protein FlgG [K02392]
- flgH (REIFOR_02130): flagellar L-ring protein FlgH [K02393]
- flgI (REIFOR_02129): flagellar P-ring protein FlgI [K02394]
- flgJ (REIFOR_02128): flagellar protein FlgJ [peptidoglycan hydrolase], GH73 family [K02395]
- flgK (REIFOR_02127): flagellar hook-associated protein FlgK [K02396]
- flgL (REIFOR_02126): flagellar hook-associated protein FlgL [K02397]
- REIFOR_00445: hypothetical protein [K09860]
- REIFOR_02615: outer membrane lipoprotein omp16 precursor [K21218]
- flaB (REIFOR_00609): flagellin protein FlaB [K02406]
- REIFOR_02124: flagellin domain protein [K02406]
- fliS (REIFOR_01511): flagellar biosynthesis protein FliS [K02422]
- pomA (REIFOR_02805): flagellar motor protein PomA [K02556]
- motA (REIFOR_02160): flagellar motor rotation protein MotA [K02556]
- motB (REIFOR_02804): flagellar motor rotation protein MotB [K02557]
- motB (REIFOR_02159): flagellar motor rotation protein MotB [K02557]
- REIFOR_02171: outer membrane protein, OmpA/MotB family [K02557]
- motB (REIFOR_01398): outer membrane protein, OmpA/MotB family [K02557]
- motB (REIFOR_03061): outer membrane protein, OmpA/MotB family [K02557]
- glgM (REIFOR_02140): negative regulator of flagellin synthesis FlgM [K02398]
- rpoD (REIFOR_00856): RNA polymerase sigma factor RpoD [K03086]
- fleQ (REIFOR_01513): flagellar regulatory protein FleQ [K10941]
- rpoN (REIFOR_02390): RNA polymerase sigma-54 factor RpoN [K03092]
- fleR (REIFOR_01515): sigma-54 dependent transcriptional regulator / response regulator FleR [K10943]
- REIFOR_02165: RNA polymerase sigma 70 [K02405]
